Reactions with no subsystem in Prochlorococcus marinus str AS9601
Subsystem of EMBL GEMs Prochlorococcus marinus str AS9601, a genome-scale metabolic model of Prochlorococcus marinus str AS9601. It holds 8 reactions and 6 genes.

reaction | equation | compartment | EC | gene rule | PMID
Cystathionine b synthase | L-Homocysteine + L-Serine → H2O + L Cystathionine | cytosol | - | - | -
Cystathionine g lyase | H2O + L Cystathionine → 2-Oxobutanoate + L-Cysteine + Ammonium | cytosol | - | WP_011817919.1 | -
Cysteine lyase (nadph) | L-Cysteine + H+ + NADPH → L-Alanine + Hydrogen sulfide + NADP+ | cytosol | - | WP_011817924.1 | -
Biomass reaction | 0.000215957 10-Formyltetrahydrofolate + 0.497466 L-Alanine + 0.000215957 S-Adenosyl-L-methionine + 0.286451 L-Arginine + 0.233442 L-Asparagine + 0.233442 L-Aspartate + 52.4155 ATP + 0.00504062 Calcium + 0.00504062 Chloride + 0.000557809 CoA + 9.68419e-05 Co2+ + 0.129292 CTP + 0.000686609 Cu2+ + 0.0886878 L-Cysteine + 0.0253397 DATP + 0.0261638 DCTP + 0.0261638 DGTP + 0.0253397 DTTP + 0.000215957 FAD + 0.00650293 Fe2+ + 0.00756142 Fe3+ + 0.254849 L-Glutamine + 0.254849 L-Glutamate + 0.59329 Glycine + 0.208303 GTP + 47.0666 H2O + 0.0917461 L-Histidine + 0.281354 L-Isoleucine + 0.189029 Potassium + 0.436303 L-Leucine + 0.332324 L-Lysine + 0.148832 L-Methionine + 0.00840103 Magnesium + 0.000215957 5,10-Methylenetetrahydrofolate + 0.000669178 Mn2+ + 9.68419e-05 Menaquinol 8 + 0.00177318 NAD+ + 0.000432883 NADP+ + 0.179414 L-Phenylalanine + 0.214074 L-Proline + 0.000215957 Pyridoxal 5'-phosphate + 0.000215957 Riboflavin + 0.208977 L-Serine + 0.004201 Sulfate + 0.000215957 5,6,7,8-Tetrahydrofolate + 0.000215957 Thiamine diphosphate + 0.245675 L-Threonine + 0.0550478 L-Tryptophan + 0.133541 L-Tyrosine + 0.0968419 Undecaprenyl-diphospho-N-acetylmuramoyl-(N-acetylglucosamine)-L-ala-D-glu-meso-2,6-diaminopimeloyl-D-ala-D-ala + 0.139553 UTP + 0.409798 L-Valine + 0.000330231 Zinc → 52.2462 ADP + 52.2462 H+ + 52.242 Phosphate + 0.749462 Diphosphate | cytosol | - | - | -
Glutaredoxin reductase | Glutaredoxin (oxidized) + 2 Reduced glutathione → Glutaredoxin (reduced) + Oxidized glutathione | cytosol | 1.8.4.2 | WP_011817672.1 or WP_011818648.1 | -
IMP cyclohydrolase | 5-Formamido-1-(5-phospho-D-ribosyl)imidazole-4-carboxamide → H2O + IMP | cytosol | 3.5.4.10 | WP_011817758.1 | -
Acetohydroxy acid isomeroreductase | (S)-2-Acetolactate + H+ + NADPH → (R)-2,3-Dihydroxy-3-methylbutanoate + NADP+ | cytosol | 1.1.1.86 | WP_011818931.1 | -
Nicotinate phosphoribosyltransferase | Nicotinate D-ribonucleotide + Diphosphate ⇌ H+ + Nicotinate + 5-Phospho-alpha-D-ribose 1-diphosphate | cytosol | - | - | -

Genes: WP_011817924.1, WP_011817919.1, WP_011817672.1, WP_011818648.1, WP_011817758.1, WP_011818931.1